Riboflavin biosynthesis in Antarctobacter heliothermus

Class: Cofactor biosynthesis. Proteins placed by automatic annotation (unreviewed entries).

Sub-pathway: 2-hydroxy-3-oxobutyl phosphate from D-ribulose 5-phosphate
Step 1 of 1: 3,4-dihydroxy-2-butanone-4-phosphate synthase (EC 4.1.99.12). Genes: ribBA (ANTHELSMS3_04361, A0A222E9U0)
  D-ribulose 5-phosphate = (2S)-2-hydroxy-3-oxobutyl phosphate + formate + H(+) [RHEA:18457]

Sub-pathway: 5-amino-6-(D-ribitylamino)uracil from GTP
Step 1 of 4: GTP cyclohydrolase II (EC 3.5.4.25). Genes: ribA (ANTHELSMS3_02078, A0A222E3H5)
  GTP + 4 H2O = 2,5-diamino-6-hydroxy-4-(5-phosphoribosylamino)-pyrimidine + formate + 2 phosphate + 3 H(+) [RHEA:23704]
Step 2 of 4: diaminohydroxyphosphoribosylaminopyrimidine deaminase (EC 3.5.4.26); 5-amino-6-(5-phosphoribosylamino)uracil reductase (EC 1.1.1.193). Genes: ribD (ANTHELSMS3_02221, A0A222E3W4)
  2,5-diamino-6-hydroxy-4-(5-phosphoribosylamino)-pyrimidine + H2O + H(+) = 5-amino-6-(5-phospho-D-ribosylamino)uracil + NH4(+) [RHEA:21868]
  5-amino-6-(5-phospho-D-ribitylamino)uracil + NADP(+) = 5-amino-6-(5-phospho-D-ribosylamino)uracil + NADPH + H(+) [RHEA:17845]

Sub-pathway: riboflavin from 2-hydroxy-3-oxobutyl phosphate and 5-amino-6-(D-ribitylamino)uracil
Step 1 of 2: 6,7-dimethyl-8-ribityllumazine synthase (EC 2.5.1.78). Genes: ribH1 (ANTHELSMS3_04360, A0A222E9T2)
  (2S)-2-hydroxy-3-oxobutyl phosphate + 5-amino-6-(D-ribitylamino)uracil = 6,7-dimethyl-8-(1-D-ribityl)lumazine + phosphate + 2 H2O + H(+) [RHEA:26152]
